Organism: Aquabacterium commune. Proteins placed by automatic annotation (unreviewed entries).

Sub-pathway: lipid IV(A) from (3R)-3-hydroxytetradecanoyl-[acyl-carrier-protein] and UDP-N-acetyl-alpha-D-glucosamine
Step 1 of 6: acyl-[acyl-carrier-protein]--UDP-N-acetylglucosamine O-acyltransferase (EC 2.3.1.129). Genes: lpxA (EV672_103182, A0A4R6RED8)
  a (3R)-hydroxyacyl-[ACP] + UDP-N-acetyl-alpha-D-glucosamine = a UDP-3-O-[(3R)-3-hydroxyacyl]-N-acetyl-alpha-D-glucosamine + holo-[ACP] [RHEA:67812]
Step 2 of 6: UDP-3-O-acyl-N-acetylglucosamine deacetylase (EC 3.5.1.108). Genes: lpxC (EV672_11019, A0A4R6R516)
  a UDP-3-O-[(3R)-3-hydroxyacyl]-N-acetyl-alpha-D-glucosamine + H2O = a UDP-3-O-[(3R)-3-hydroxyacyl]-alpha-D-glucosamine + acetate [RHEA:67816]
Step 4 of 6: UDP-2,3-diacylglucosamine diphosphatase (EC 3.6.1.54). Genes: lpxH (EV672_103313, A0A4R6REJ8)
  UDP-2-N,3-O-bis[(3R)-3-hydroxytetradecanoyl]-alpha-D-glucosamine + H2O = 2-N,3-O-bis[(3R)-3-hydroxytetradecanoyl]-alpha-D-glucosaminyl 1-phosphate + UMP + 2 H(+) [RHEA:25213]
Step 6 of 6: tetraacyldisaccharide 4'-kinase (EC 2.7.1.130). Genes: lpxK (EV672_103117, A0A4V3CW09)
  a lipid A disaccharide + ATP = a lipid IVA + ADP + H(+) [RHEA:67840]

Pathway: lipid IV(A) biosynthesis (glycolipid biosynthesis) in Aquabacterium commune.
